RNA biosynthesis > RNA polymerase II-dependent transcription > transcription co-activation > TAF module shared with SAGA/TFIId complexes > component TAF5
Salvia bowleyana, MapMan bin assignment (PLAZA 5.0)

Identifier: 15.3.4.1.1
Parent bin: RNA biosynthesis > RNA polymerase II-dependent transcription > transcription co-activation > TAF module shared with SAGA/TFIId complexes

Genes assigned to this bin (1):
- SalBow1G2567
